S-adenosyl-L-methionine biosynthesis in Bifidobacterium callitrichidarum

Class: Amino-acid biosynthesis. Proteins placed by automatic annotation (unreviewed entries).

Sub-pathway: S-adenosyl-L-methionine from L-methionine
Step 1 of 1: methionine adenosyltransferase (EC 2.5.1.6). Genes: metK (DF196_03925, A0A2U2NB72)
  L-methionine + ATP + H2O = S-adenosyl-L-methionine + phosphate + diphosphate [RHEA:21080]
